Organism: Physcomitrella patens
Source: MossCyc enzyme list, placed on PMN pathways by enzyme name (computationally predicted pathway/genome database)

Reaction steps:
1. D-ribose 5-phosphate + ATP => H+ + 5-phospho-α-D-ribose 1-diphosphate + AMP (EC 2.7.6.1)
   enzyme: ribose-phosphate diphosphokinase, encoded by Pp3c20_2460, Pp3c11_17900, Pp3c11_19160, Pp3c8_17920, Pp3c7_7230, Pp3c24_14200, Pp3c15_20540

Genes (7): Pp3c20_2460, Pp3c11_17900, Pp3c11_19160, Pp3c8_17920, Pp3c7_7230, Pp3c24_14200, Pp3c15_20540

This is the pathway PRPP biosynthesis

Identifier: PWY0-662
Synonyms: 5-phosphoribosyl 1-pyrophosphate biosynthesis
Pathway class: Sugar Phosphate Biosynthesis
Linked pathways: D-ribose 5-phosphate -> pentose phosphate pathway (non-oxidative branch) -> ribose phosphorylation
Evidence in the reference record: experimental

Summary (from the reference record of this pathway):
General background: Phosphoribosyl-α-1-diphosphate (PRPP) is the starting point for the de novo biosynthesis of purines (see DENOVOPURINE3-PWY, superpathway of purine nucleotides de novo biosynthesis I) and histidine biosynthesis and is the phosphoribosyl donor involved in the biosynthesis and salvage of pyrimidines (see UMP biosynthesis, pyrimidine salvage pathway) and tryptophan biosynthesis. Therefore PRPP synthases catalyzing PRPP are believed to be essential for all free living organisms [PMID 15820655]. PRPP may be synthesized from ribose 5-phosphate by PRPP synthase or, alternately, by the enzymes phosphopentomutase, ribose 1-phosphokinase (putative), and ribose 1,5-bisphosphokinase as shown in E. coli [PMID 12700258]. About the pathway: The PRPP synthases catalyzing the formation of PRPP from ribose 5-phosphate (RPP) can be divided into two classes. Class 1 comprises the 'classical' PRPP synthases requiring inorganic phosphate (Pi) for maximal activity. Class 2 is a recently discovered novel group of PRPP synthases which do not need Pi for activity, exhibit a low specificity for diphosphoryl donors and lack allosteric regulation [PMID 11278632] [PMID 11604537]. The genes encoding four isoforms of 5-phospho-D-ribosyl alpha-1-diphosphate synthase, i.e. PRPP synthases 1 to 4 have been identified in Arabidopsis thaliana and partially characterized. PRPP synthases 1 and 2 belong to the classic class I and reach maximal activity only when provided with Pi whereas PRPP synthases 3 and 4 were independent of Pi for activity [PMID 10082968]. The occurrence of those two classes of PRPP synthases in plants has been discussed as a functional redundancy that may support the PRPP formation over a wide range and more independent of intracellular Pi concentrations.
